Glutathione metabolism in Paramesorhizobium salinisoli

Class: Sulfur metabolism. Proteins placed by automatic annotation (unreviewed entries).

Member: glutathione gamma-glutamate hydrolase (EC 3.4.19.13); gamma-glutamyltransferase (EC 2.3.2.2). Genes: ggt (DUT91_06600, A0A368KAH9)
  glutathione + H2O = L-cysteinylglycine + L-glutamate [RHEA:28807]
  an S-substituted glutathione + H2O = an S-substituted L-cysteinylglycine + L-glutamate [RHEA:59468]
  an N-terminal (5-L-glutamyl)-[peptide] + an alpha-amino acid = 5-L-glutamyl amino acid + an N-terminal L-alpha-aminoacyl-[peptide] [RHEA:23904]
